Beta-alanine biosynthesis in Cettia cetti

Class: Amino-acid biosynthesis. Proteins placed by automatic annotation (unreviewed entries).

Member: dihydropyrimidine dehydrogenase (NADP(+)) (EC 1.3.1.2). Genes: Dpyd (CETCET_R14590, A0A7L3QGN1)
  5,6-dihydrouracil + NADP(+) = uracil + NADPH + H(+) [RHEA:18093]
  5,6-dihydrothymine + NADP(+) = thymine + NADPH + H(+) [RHEA:58284]
